Organism: Oryza sativa ssp. indica
Source: MapMan bin assignment (PLAZA 5.0)

Genes assigned to this bin (2):
- OsR498G0100208600.01
- OsR498G0612013800.01

MapMan bin: RNA biosynthesis > transcriptional regulation > transcriptional repression > transcriptional repressor (NF-X1)
Identifier: 15.5.51.5
Parent bin: RNA biosynthesis > transcriptional regulation > transcriptional repression
